Gut microbiome atlas model msp_0257: Alanine, aspartate and glutamate metabolism
Organism: unclassified Prevotella (metagenomic species pangenome msp_0257)
17 reactions.
The model file names no subsystems; reactions are grouped by the subsystem or pathway that their identifiers have in BiGG, VMH, KEGG or MetaCyc, so a group may be only a fragment of its pathway.

- H2O + 2-Oxoglutaramate → NH3 + 2-Oxoglutarate in the cytosol. 2-Oxoglutaramate amidohydrolase (EC 3.5.1.3), no gene assigned.
- NADPH + 2-Oxoglutarate + L-Glutamine + H+ → NADP + 2 L-Glutamate in the cytosol. L-Glutamate:NADP+ oxidoreductase (transaminating) (EC 1.4.1.13), no gene assigned.
- ATP + NH3 + L-Glutamate → ADP + Phosphate + L-Glutamine + H+ in the cytosol. L-Glutamate:ammonia ligase (ADP-forming) (EC 6.3.1.2), no gene assigned.
- H2O + L-Glutamine → NH3 + L-Glutamate in the cytosol. L-Glutamine amidohydrolase (EC 3.5.1.2, 3.5.1.38, 6.3.5.5), no gene assigned.
- 2-Oxoglutarate + L-Aspartate ⇌ L-Glutamate + Oxaloacetate in the cytosol. L-Aspartate:2-oxoglutarate aminotransferase (EC 2.6.1.1), no gene assigned.
- 2-Oxoglutarate + GABA ⇌ L-Glutamate + 4-Oxobutanoate in the cytosol. 4-Aminobutanoate:2-oxoglutarate aminotransferase (EC 2.6.1.19), no gene assigned.
- H2O + ATP + L-Aspartate + L-Glutamine → PPi + AMP + L-Glutamate + L-Asparagine in the cytosol. L-aspartate:L-glutamine amido-ligase (AMP-forming) (EC 6.3.5.4), no gene assigned.
- H2O + L-Asparagine → NH3 + L-Aspartate in the cytosol. L-Asparagine amidohydrolase (EC 3.5.1.1, 3.5.1.38), no gene assigned.
- H2O + O2 + L-Aspartate → NH3 + H2O2 + Oxaloacetate in the cytosol. L-Aspartic acid:oxygen oxidoreductase (deaminating) (EC 1.4.3.2, 1.4.3.16), no gene assigned.
- ATP + NH3 + L-Aspartate → PPi + AMP + L-Asparagine in the cytosol. L-Aspartate:ammonia ligase (AMP-forming) (EC 6.3.1.1), no gene assigned.
- L-Aspartate ⇌ D-Aspartate in the cytosol. L-Aspartate racemase (EC 5.1.1.13), no gene assigned.
- ATP + L-Aspartate + Citrulline ⇌ PPi + AMP + L-Argininosuccinate in the cytosol. L-Citrulline:L-aspartate ligase (AMP-forming) (EC 6.3.4.5), no gene assigned.
- L-Argininosuccinate → L-Arginine + Fumarate in the cytosol. N-(L-Argininosuccinate) arginie-lyase (EC 4.3.2.1), no gene assigned.
- NADPH + NH3 + 2-Oxoglutarate + H+ → H2O + NADP + L-Glutamate in the cytosol. L-Glutamate:NADP+ oxidoreductase (deaminating) (EC 1.4.1.3, 1.4.1.4), no gene assigned.
- H2O + 2-Oxosuccinamate → NH3 + Oxaloacetate in the cytosol. 2-Oxosuccinamate amidohydrolase (EC 3.5.1.3), no gene assigned.
- L-Alanine + Glyoxalate ⇌ Pyruvate + Glycine in the cytosol. L-Alanine:glyoxylate aminotransferase (EC 2.6.1.44), no gene assigned.
- NADH + NH3 + Pyruvate + H+ → H2O + NAD + L-Alanine in the cytosol. L-Alanine:NAD+ oxidoreductase (deaminating) (EC 1.4.1.1), no gene assigned.